Regulation of seed germination and coleoptile growth under submergence and normal gravity environment

Organism: Brassica napus
Source: Plant Reactome R-BNA-9826782; GO: gravitropism (GO:0009630)

Inferred computationally, by protein orthology, from the curated rice pathway; names of forms and residue numbers follow that pathway's proteins.

Parent pathway: Gravitropism under normal or artificial gravity environments

Steps (the source gives no order; links and order are inferred where one step's product is used by another):

1. Expression of OSTCP18
Outputs: Homologues of OSTCP18
Takes place in: nucleoplasm
Where:
  Homologues of OSTCP18 = any of LOC106369986, GSBRNA2T00086514001, LOC111213732, LOC106439955, GSBRNA2T00129677001, LOC106385282
Leads to: step 2

2. Expression of OSERF66
Outputs: Homologues of OSERF67
Takes place in: nucleoplasm
Activated by: Homologues of OSTCP18
Where:
  Homologues of OSERF67 = any of GSBRNA2T00038138001, GSBRNA2T00003368001
Leads to: step 7

3. Expression of EREBP129
Outputs: Homologues of EREBP129
Takes place in: nucleoplasm
Where:
  Homologues of EREBP129 = any of EREBP129 (GSBRNA2T00108406001), EREBP129 (GSBRNA2T00033750001), EREBP129 (GSBRNA2T00105354001), EREBP129 (GSBRNA2T00027433001), EREBP129 (GSBRNA2T00023485001)
Leads to: step 7

4. Expression of OSH1
Outputs: Homologues of OSH1
Takes place in: nucleoplasm
Where:
  Homologues of OSH1 = any of GSBRNA2T00138671001, GSBRNA2T00076488001, GSBRNA2T00055870001
Leads to: step 14

5. Expression of OSH15
Outputs: Homologues of OSH15
Takes place in: nucleoplasm
Where:
  Homologues of OSH15 = any of OSH15 (GSBRNA2T00138671001), OSH15 (GSBRNA2T00076488001), OSH15 (GSBRNA2T00055870001)
Leads to: step 7

6. Expression of PCF8
Outputs: Homologues of PCF8
Takes place in: nucleoplasm
Where:
  Homologues of PCF8 = any of PCF8 (LOC106375676), PCF8 (GSBRNA2T00112568001), PCF8 (GSBRNA2T00017146001), PCF8 (LOC106372076), PCF8 (GSBRNA2T00025745001), PCF8 (GSBRNA2T00150797001), PCF8 (LOC106362442)
Leads to: step 7

7. Expression of OSERF67
Outputs: Homologues of OSERF67
Takes place in: nucleoplasm
Activated by: Homologues of OSERF67 | Homologues of EREBP129 | Homologues of PCF8 | Homologues of OSH15

8. Expression of OSNAC1
Outputs: Homologues of OsNAC2
Takes place in: nucleoplasm
Where:
  Homologues of OsNAC2 = any of GSBRNA2T00051194001, GSBRNA2T00098528001, GSBRNA2T00142881001, NAC92.1, GSBRNA2T00144521001, LOC106402917, GSBRNA2T00009829001, LOC106432307
Leads to: step 14

9. Expression of OSWRKY71
Outputs: Homologues of Os06g0649000
Takes place in: nucleoplasm
Where:
  Homologues of Os06g0649000 = any of GSBRNA2T00096312001, LOC106355664, GSBRNA2T00060582001, LOC106430771, GSBRNA2T00121042001, GSBRNA2T00132030001, LOC106372529, GSBRNA2T00018765001, LOC106390015, GSBRNA2T00146315001, LOC125590153
Leads to: step 14

10. Expression of OSWRKY74
Outputs: GSBRNA2T00157168001
Takes place in: nucleoplasm
Leads to: step 14

11. Expression of RERJ1
Outputs: Homologues of RERJ1
Takes place in: nucleoplasm
Where:
  Homologues of RERJ1 = any of RERJ1 (LOC106407664), RERJ1 (GSBRNA2T00044772001)
Leads to: step 12

12. RERJ1 homodimerization
2 Homologues of RERJ1 -> RERJ1 homodimer
Takes place in: nucleoplasm
Where:
  RERJ1 homodimer = complex of 2 Homologues of RERJ1

13. Expression of OSERF32
Outputs: Homologues of OSERF32
Takes place in: nucleoplasm
Where:
  Homologues of OSERF32 = any of LOC106438231, LOC106390673, GSBRNA2T00116657001, GSBRNA2T00099026001, LOC106385448, GSBRNA2T00037353001, GSBRNA2T00072565001, GSBRNA2T00106006001, LOC106414129, GSBRNA2T00063222001
Leads to: step 14

14. Expression of OSBBX6
Outputs: Homologues of OsBBX6
Takes place in: nucleoplasm
Activated by: Homologues of DREB1G | Homologues of OSERF32 | Homologues of OSH1 | Homologues of OsNAC2 | Homologues of Os06g0649000 | GSBRNA2T00157168001
Where:
  Homologues of OsBBX6 = any of LOC106406014, GSBRNA2T00150887001, LOC106354491, LOC106365947, GSBRNA2T00067178001, LOC106433334, LOC106377130, GSBRNA2T00075108001, LOC106353539, GSBRNA2T00073948001
  Homologues of DREB1G = any of DREB1G (LOC111211460), DREB1G (GSBRNA2T00051180001), DREB1G (LOC106409067), DREB1G (GSBRNA2T00006790001), DREB1G (GSBRNA2T00006794001), DREB1G (GSBRNA2T00047424001), DREB1G (GSBRNA2T00006792001), DREB1G (LOC106387893), DREB1G (GSBRNA2T00051173001), DREB1G (LOC106379918), DREB1G (LOC106436839), DREB1G (LOC106413930), DREB1G (GSBRNA2T00004603001), DREB1G (LOC106445571), DREB1G (LOC106399526), DREB1G (LOC106451022), DREB1G (GSBRNA2T00046715001)

15. Expression of OsJMJ-C4
Outputs: Homologues of OsJMJ-C4
Takes place in: nucleoplasm
Where:
  Homologues of OsJMJ-C4 = any of GSBRNA2T00038970001, GSBRNA2T00059504001

16. Expression of DCA1
Outputs: Homologues of DCA1
Takes place in: nucleoplasm
Where:
  Homologues of DCA1 = any of LOC106386914, GSBRNA2T00036730001, GSBRNA2T00096444001, LOC106419516

17. Expression of Os02g0646200
Outputs: Homologues of OsBBX6
Takes place in: nucleoplasm

18. Expression of Os02g0713700
Outputs: Homologues of Os02g0713700
Takes place in: nucleoplasm
Where:
  Homologues of Os02g0713700 = any of GSBRNA2T00102815001, GSBRNA2T00043179001, LOC106374184, GSBRNA2T00147782001, GSBRNA2T00083089001, GSBRNA2T00146596001, GSBRNA2T00047816001, GSBRNA2T00099336001, GSBRNA2T00121397001, GSBRNA2T00055021001, GSBRNA2T00012454001, GSBRNA2T00143797001, GSBRNA2T00050579001, GSBRNA2T00112318001

19. Expression of Os05g0589400
Outputs: Homologues of Os05g0589400
Takes place in: nucleoplasm
Where:
  Homologues of Os05g0589400 = any of GSBRNA2T00060740001, GSBRNA2T00046591001, GSBRNA2T00148625001

20. Expression of OSERF20
Outputs: Homologues of OSERF20
Takes place in: nucleoplasm
Where:
  Homologues of OSERF20 = any of LOC111209820, GSBRNA2T00082983001, GSBRNA2T00092568001, GSBRNA2T00036912001, LOC106436838, LOC106382381, LOC106430209, LOC111212088, LOC111213867

21. Expression of OSCOL16
Outputs: Homologues of OSCOL16
Takes place in: nucleoplasm
Where:
  Homologues of OSCOL16 = any of GSBRNA2T00026639001, LOC106393197, GSBRNA2T00008624001, GSBRNA2T00067672001, GSBRNA2T00059945001, GSBRNA2T00117316001, GSBRNA2T00046865001, GSBRNA2T00098309001, GSBRNA2T00081038001

22. Expression of OSMYB48
Outputs: Homologues of OSMYB48
Takes place in: nucleoplasm
Where:
  Homologues of OSMYB48 = any of GSBRNA2T00143990001, LOC106366649, GSBRNA2T00143989001, LOC125579210, LOC106419533, GSBRNA2T00083899001, LOC106385710, LOC106386846, GSBRNA2T00107281001

23. Expression of OSMYB61
Outputs: Homologues of OsMYB61
Takes place in: nucleoplasm
Where:
  Homologues of OsMYB61 = any of GSBRNA2T00120173001, GSBRNA2T00120457001, GSBRNA2T00072795001

24. Expression of HSFB4A
Outputs: Homologues of HSFB4A
Takes place in: nucleoplasm
Where:
  Homologues of HSFB4A = any of HSFB4A (LOC106422529), HSFB4A (LOC106370486), HSFB4A (LOC106405025), HSFB4A (LOC106345356)

25. Expression of HOX12
Outputs: Homologues of HOX12/ OsGT1
Takes place in: nucleoplasm
Where:
  Homologues of HOX12/ OsGT1 = any of HOX12/ OsGT1 (LOC106349981), HOX12/ OsGT1 (GSBRNA2T00044984001), HOX12/ OsGT1 (LOC106409685), HOX12/ OsGT1 (LOC125581605), HOX12/ OsGT1 (GSBRNA2T00046175001), HOX12/ OsGT1 (LOC106384669), HOX12/ OsGT1 (LOC106369808), HOX12/ OsGT1 (LOC106359952), HOX12/ OsGT1 (LOC125587786), HOX12/ OsGT1 (LOC125580523), HOX12/ OsGT1 (LOC106364156), HOX12/ OsGT1 (LOC111211828), HOX12/ OsGT1 (LOC106405107)

26. Expression of OsbHLH96
Outputs: Homologues of OsbHLH96
Takes place in: nucleoplasm
Where:
  Homologues of OsbHLH96 = any of LOC106433768, GSBRNA2T00116433001, LOC106353767, LOC106454793, LOC106392145, GSBRNA2T00061885001, LOC106417122, GSBRNA2T00085942001, GSBRNA2T00064294001, GSBRNA2T00102536001, GSBRNA2T00055804001, LOC106417796, GSBRNA2T00064763001, GSBRNA2T00153148001, GSBRNA2T00103287001, GSBRNA2T00119510001, GSBRNA2T00073087001

27. Expression of OsYABBY6
Outputs: Homologues of OsYABBY6
Takes place in: nucleoplasm
Where:
  Homologues of OsYABBY6 = any of OsYABBY6 (LOC106414914), OsYABBY6 (GSBRNA2T00047230001), OsYABBY6 (LOC106383131), OsYABBY6 (LOC106377031), OsYABBY6 (LOC106346333), OsYABBY6 (GSBRNA2T00122244001)

Genes (175): GSBRNA2T00003368001, GSBRNA2T00004603001, GSBRNA2T00006790001, GSBRNA2T00006792001, GSBRNA2T00006794001, GSBRNA2T00008624001, GSBRNA2T00009829001, GSBRNA2T00012454001, GSBRNA2T00017146001, GSBRNA2T00018765001, GSBRNA2T00023485001, GSBRNA2T00025745001, GSBRNA2T00026639001, GSBRNA2T00027433001, GSBRNA2T00033750001, GSBRNA2T00036730001, GSBRNA2T00036912001, GSBRNA2T00037353001, GSBRNA2T00038138001, GSBRNA2T00038970001, GSBRNA2T00043179001, GSBRNA2T00044772001, GSBRNA2T00044984001, GSBRNA2T00046175001, GSBRNA2T00046591001, GSBRNA2T00046715001, GSBRNA2T00046865001, GSBRNA2T00047230001, GSBRNA2T00047424001, GSBRNA2T00047816001, GSBRNA2T00050579001, GSBRNA2T00051173001, GSBRNA2T00051180001, GSBRNA2T00051194001, GSBRNA2T00055021001, GSBRNA2T00055804001, GSBRNA2T00055870001, GSBRNA2T00059504001, GSBRNA2T00059945001, GSBRNA2T00060582001, GSBRNA2T00060740001, GSBRNA2T00061885001, GSBRNA2T00063222001, GSBRNA2T00064294001, GSBRNA2T00064763001, GSBRNA2T00067178001, GSBRNA2T00067672001, GSBRNA2T00072565001, GSBRNA2T00072795001, GSBRNA2T00073087001, GSBRNA2T00073948001, GSBRNA2T00075108001, GSBRNA2T00076488001, GSBRNA2T00081038001, GSBRNA2T00082983001, GSBRNA2T00083089001, GSBRNA2T00083899001, GSBRNA2T00085942001, GSBRNA2T00086514001, GSBRNA2T00092568001, GSBRNA2T00096312001, GSBRNA2T00096444001, GSBRNA2T00098309001, GSBRNA2T00098528001, GSBRNA2T00099026001, GSBRNA2T00099336001, GSBRNA2T00102536001, GSBRNA2T00102815001, GSBRNA2T00103287001, GSBRNA2T00105354001, GSBRNA2T00106006001, GSBRNA2T00107281001, GSBRNA2T00108406001, GSBRNA2T00112318001, GSBRNA2T00112568001, GSBRNA2T00116433001, GSBRNA2T00116657001, GSBRNA2T00117316001, GSBRNA2T00119510001, GSBRNA2T00120173001, GSBRNA2T00120457001, GSBRNA2T00121042001, GSBRNA2T00121397001, GSBRNA2T00122244001, GSBRNA2T00129677001, GSBRNA2T00132030001, GSBRNA2T00138671001, GSBRNA2T00142881001, GSBRNA2T00143797001, GSBRNA2T00143989001, GSBRNA2T00143990001, GSBRNA2T00144521001, GSBRNA2T00146315001, GSBRNA2T00146596001, GSBRNA2T00147782001, GSBRNA2T00148625001, GSBRNA2T00150797001, GSBRNA2T00150887001, GSBRNA2T00153148001, GSBRNA2T00157168001, LOC106345356, LOC106346333, LOC106349981, LOC106353539, LOC106353767, LOC106354491, LOC106355664, LOC106359952, LOC106362442, LOC106364156, LOC106365947, LOC106366649, LOC106369808, LOC106369986, LOC106370486, LOC106372076, LOC106372529, LOC106374184, LOC106375676, LOC106377031, LOC106377130, LOC106379918, LOC106382381, LOC106383131, LOC106384669, LOC106385282, LOC106385448, LOC106385710, LOC106386846, LOC106386914, LOC106387893, LOC106390015, LOC106390673, LOC106392145, LOC106393197, LOC106399526, LOC106402917, LOC106405025, LOC106405107, LOC106406014, LOC106407664, LOC106409067, LOC106409685, LOC106413930, LOC106414129, LOC106414914, LOC106417122, LOC106417796, LOC106419516, LOC106419533, LOC106422529, LOC106430209, LOC106430771, LOC106432307, LOC106433334, LOC106433768, LOC106436838, LOC106436839, LOC106438231, LOC106439955, LOC106445571, LOC106451022, LOC106454793, LOC111209820, LOC111211460, LOC111211828, LOC111212088, LOC111213732, LOC111213867, LOC125579210, LOC125580523, LOC125581605, LOC125587786, LOC125590153, NAC92.1